Gut microbiome atlas model msp_0891: Pyrimidine metabolism
Organism: unclassified Ruminococcaceae (metagenomic species pangenome msp_0891)
32 reactions.
The model file names no subsystems; reactions are grouped by the subsystem or pathway that their identifiers have in BiGG, VMH, KEGG or MetaCyc, so a group may be only a fragment of its pathway.

1. Cytidine-5'-monophosphate phosphoribo(deoxyribo)hydrolase, EC 3.2.2.10
   H2O + CMP <=> ribose-5-phosphate + Cytosine  (cytosol)

2. Cytidine ribohydrolase, EC 3.2.2.8
   H2O + Cytidine <=> D-Ribose + Cytosine  (cytosol)

3. ATP:CMP phosphotransferase, EC 2.7.4.14
   ATP + CMP <=> ADP + CDP  (cytosol)

4. ATP:cytidine 5'-phosphotransferase, EC 2.7.1.48
   ATP + Cytidine => ADP + CMP  (cytosol)

5. UTP:cytidine 5'-phosphotransferase, EC 2.7.1.48
   UTP + Cytidine => UDP + CMP  (cytosol)

6. GTP:cytidine 5'-phosphotransferase, EC 2.7.1.48
   GTP + Cytidine => GDP + CMP  (cytosol)

7. UTP:ammonia ligase(ADP-forming), EC 6.3.4.2
   ATP + NH3 + UTP <=> ADP + Phosphate + CTP + 2 H+  (cytosol)

8. UTP:ammonia ligase(ADP-forming), EC 6.3.4.2
   H2O + ATP + L-Glutamine + UTP => ADP + Phosphate + L-Glutamate + CTP + 2 H+  (cytosol)

9. Carbon-dioxide:L-glutamine amido-ligase (ADP-forming,, EC 6.3.5.5
   H2O + 2 ATP + L-Glutamine + H2CO3 => 2 ADP + Phosphate + L-Glutamate + H+ + Carbamoylphosphate  (cytosol)

10. ITP:cytidine 5'-phosphotransferase, EC 2.7.1.48
   ITP + Cytidine => CMP + IDP  (cytosol)

11. (S)-Dihydroorotate:(acceptor) oxidoreductase, EC 1.3.1.14, 1.3.99.11, 1.3.3.2
   NADH + H+ + Orotate => NAD + S-Dihydroorotate  (cytosol)

12. Orotidine-5'-phosphate:pyrophosphate phosphoribosyltransferase, EC 2.4.2.10
   PRPP + Orotate => PPi + Orotidylic acid  (cytosol)

13. Orotidine-5'-phosphate carboxy-lyase, EC 4.1.1.23
   H+ + Orotidylic acid <=> CO2 + UMP  (cytosol)

14. ATP:nucleoside-phosphate phosphotransferase, EC 2.7.4.4, 2.7.4.14, 2.7.4.22, 2.7.4.-
   ATP + UMP <=> ADP + UDP  (cytosol)

15. Cytidine aminohydrolase, EC 3.5.4.5
   H2O + H+ + Cytidine => NH3 + Uridine  (cytosol)

16. ATP:uridine 5'-phosphotransferase, EC 2.7.1.48
   ATP + Uridine => ADP + UMP  (cytosol)

17. UTP:uridine 5'-phosphotransferase, EC 2.7.1.48
   UTP + Uridine => UDP + UMP  (cytosol)

18. GTP:uridine 5'-phosphotransferase, EC 2.7.1.48
   GTP + Uridine => GDP + UMP  (cytosol)

19. ITP:uridine 5'-phosphotransferase, EC 2.7.1.48
   ITP + Uridine => IDP + UMP  (cytosol)

20. dGTP:uridine 5'-phosphotransferase, EC 2.7.1.48
   dGTP + Uridine => UMP + dGDP  (cytosol)

21. dUTP:uridine 5'-phosphotransferase, EC 2.7.1.48
   Uridine + dUTP => UMP + dUDP  (cytosol)

22. ATP:dTMP phosphotransferase, EC 2.7.4.4, 2.7.4.9
   ATP + dUMP <=> ADP + dUDP  (cytosol)

23. dGTP:cytidine 5'-phosphotransferase, EC 2.7.1.48
   dGTP + Cytidine => CMP + dGDP  (cytosol)

24. ATP:dTMP phosphotransferase, EC 2.7.4.12, 2.7.4.9
   ATP + dTMP <=> ADP + dTDP  (cytosol)

25. Deoxycytidine aminohydrolase, EC 3.5.4.14, 3.5.4.5
   H2O + H+ + Deoxycytidine => NH3 + Deoxyuridine  (cytosol)

26. ATP:deoxyuridine 5'-phosphotransferase, EC 2.7.1.21
   ATP + Deoxyuridine => ADP + dUMP  (cytosol)

27. 5'-nucleotidase (dUMP), EC 3.1.3.5, 3.1.3.5
   H2O + dUMP => Phosphate + H+ + Deoxyuridine  (cytosol)

28. deoxyuridine:orthophosphate 2-deoxy-D-ribosyltransferase, EC 2.4.2.1, 2.4.2.4, 2.4.2.23, 2.4.2.2
   Phosphate + H+ + Deoxyuridine <=> Uracil + deoxyribose-1-phosphate  (cytosol)

29. UMP:pyrophosphate phosphoribosyltransferase, EC 2.4.2.9
   Uracil + PRPP => PPi + UMP  (cytosol)

30. Ribonucleotide reductase: UTP, EC 1.17.4.2
   UTP + trdrd => H2O + dUTP + trdox  (cytosol)

31. dUTP nucleotidohydrolase, EC 3.6.1.19, 3.6.1.23
   H2O + dUTP => PPi + dUMP  (cytosol)

32. dUTP:cytidine 5'-phosphotransferase, EC 2.7.1.48
   dUTP + Cytidine => CMP + dUDP  (cytosol)